Reactions with no subsystem in Desulfopila aestuarii DSM 18488
Subsystem of EMBL GEMs Desulfopila aestuarii DSM 18488, a genome-scale metabolic model of Desulfopila aestuarii DSM 18488. It holds 29 reactions and 25 genes.

1. Alcohol dehydrogenase (propanol) (ALCD3), EC 1.1.1.202
   NAD+ + 1-Propanol ⇌ H+ + NADH + Propanal  (cytosol)
   Genes: WP_073611486.1 or WP_073613660.1

2. Arsenate reductase (thioredoxin) (ASR2), EC 1.20.4.4
   Arsenate + Reduced thioredoxin → Arsenite + H2O + Oxidized thioredoxin  (cytosol)
   Genes: WP_073611819.1

3. 3 hydroxyacyl CoA dehydratase  3 hydroxydodecanoyl CoA (ECOAH5_2)
   (S)-3-Hydroxydodecanoyl-CoA ⇌ H2O + Trans Dodec 2 enoyl CoA  (cytosol)
   Genes: WP_073611668.1

4. NAD(P)H-flavin oxidoreductase (FLDO), EC 1.5.1.39
   Reduced FMN + NADP+ → FMN + H+ + NADPH  (cytosol)
   Genes: WP_073611895.1

5. Glutathione peroxidase (GTHPe_1)
   Oxidized glutathione + 2 H2O ⇌ 2 Reduced glutathione + Hydrogen peroxide  (extracellular space)
   Genes: WP_073616132.1

6. 3 hydroxyacyl CoA dehydrogenase  acetoacetyl CoA (HACD1_2)
   Acetoacetyl-CoA + H+ + NADH ⇌ NAD+ + S 3 Hydroxybutyryl CoA  (cytosol)
   Genes: WP_073613233.1 or WP_073614340.1

7. 3 hydroxyacyl CoA dehydratase  3 hydroxybutanoyl CoA (ECOAH1_2)
   S 3 Hydroxybutyryl CoA ⇌ Crotonoyl-CoA + H2O  (cytosol)
   Genes: WP_073611668.1

8. IMP cyclohydrolase (ICH), EC 3.5.4.10
   5-Formamido-1-(5-phospho-D-ribosyl)imidazole-4-carboxamide → H2O + IMP  (cytosol)
   Genes: WP_073616083.1

9. Acetohydroxy acid isomeroreductase (KARA1i), EC 1.1.1.86
   (S)-2-Acetolactate + H+ + NADPH → (R)-2,3-Dihydroxy-3-methylbutanoate + NADP+  (cytosol)
   Genes: WP_073611524.1

10. 3-ketoacyl-CoA thiolase (KAT2), EC 2.3.1.9
   3-Oxohexanoyl-CoA + CoA → Acetyl-CoA + Butanoyl-CoA  (cytosol)
   Genes: WP_073614837.1

11. Hydroxymethylglutaryl CoA synthase (ir) (HMGCOASi), EC 2.3.3.10
   Acetoacetyl-CoA + Acetyl-CoA + H2O → CoA + H+ + Hydroxymethylglutaryl CoA  (cytosol)

12. Pyruvate synthase (POR_2)
   CoA + Pyruvate + Ferredoxin (oxidized form 4:2) ⇌ Acetyl-CoA + CO2 + H+ + Ferredoxin (reduced form 4:2)  (cytosol)
   Genes: WP_073613467.1 and WP_073616113.1 and WP_084553416.1 and WP_084553418.1

13. Ferredoxin : nadp reductase (FRNDPR2r_1)
   H+ + NADH + 2 NADP+ + Ferredoxin (reduced form 4:2) → NAD+ + 2 NADPH + Ferredoxin (oxidized form 4:2)  (cytosol)
   Genes: WP_073614215.1

14. Acetaldehyde:ferredoxin oxidoreductase (AOR_CL)
   Acetaldehyde + H2O + Ferredoxin (oxidized form 4:2) → Acetate + 3 H+ + Ferredoxin (reduced form 4:2)  (cytosol)
   Genes: WP_073614829.1 or WP_084554283.1

15. Nitrogenase (NIT1b_1)
   16 ATP + 16 H2O + 4 Ferredoxin (reduced form 4:2) + Nitrogen → 16 ADP + 6 H+ + H2 + 2 Ammonium + 16 Phosphate + 4 Ferredoxin (oxidized form 4:2)  (cytosol)
   Genes: WP_073612834.1 and WP_073612837.1 and WP_073612838.1

16. Oxygen Independent coproporphyrinogen-III oxidase (CPPPGOAN2_1)
   2 S-Adenosyl-L-methionine + Coproporphyrinogen III + 2 NADPH + 2 Ferredoxin (oxidized form 4:2) → 2 CO2 + 2 5'-Deoxyadenosine + 2 H+ + 2 L-Methionine + 2 NADP+ + Protoporphyrinogen IX + 2 Ferredoxin (reduced form 4:2)  (cytosol)
   Genes: WP_084553320.1

17. Biomass reaction (Growth)
   0.000215957 10-Formyltetrahydrofolate + 0.497466 L-Alanine + 0.000215957 S-Adenosyl-L-methionine + 0.286451 L-Arginine + 0.233442 L-Asparagine + 0.233442 L-Aspartate + 52.4155 ATP + 0.00504062 Calcium + 0.00504062 Chloride + 0.000557809 CoA + 9.68419e-05 Co2+ + 0.129292 CTP + 0.000686609 Cu2+ + 0.0886878 L-Cysteine + 0.0253397 DATP + 0.0261638 DCTP + 0.0261638 DGTP + 0.0253397 DTTP + 0.000215957 FAD + 0.00650293 Fe2+ + 0.00756142 Fe3+ + 0.254849 L-Glutamine + 0.254849 L-Glutamate + 0.59329 Glycine + 0.208303 GTP + 47.0666 H2O + 0.0917461 L-Histidine + 0.281354 L-Isoleucine + 0.189029 Potassium + 0.436303 L-Leucine + 0.332324 L-Lysine + 0.148832 L-Methionine + 0.00840103 Magnesium + 0.000215957 5,10-Methylenetetrahydrofolate + 0.000669178 Mn2+ + 9.68419e-05 Menaquinol 8 + 0.00177318 NAD+ + 0.000432883 NADP+ + 0.179414 L-Phenylalanine + 0.214074 L-Proline + 0.000215957 Pyridoxal 5'-phosphate + 0.000215957 Riboflavin + 0.208977 L-Serine + 0.004201 Sulfate + 0.000215957 5,6,7,8-Tetrahydrofolate + 0.000215957 Thiamine diphosphate + 0.245675 L-Threonine + 0.0550478 L-Tryptophan + 0.133541 L-Tyrosine + 0.0968419 Undecaprenyl-diphospho-N-acetylmuramoyl-(N-acetylglucosamine)-L-ala-D-glu-meso-2,6-diaminopimeloyl-D-ala-D-ala + 0.139553 UTP + 0.409798 L-Valine + 0.000330231 Zinc → 52.2462 ADP + 52.2462 H+ + 52.242 Phosphate + 0.749462 Diphosphate  (cytosol)

18. 3-ketoacyl-CoA thiolase (KAT3), EC 2.3.1.9
   3-Oxooctanoyl-CoA + CoA → Acetyl-CoA + Hexanoyl-CoA (n-C6:0CoA)  (cytosol)
   Genes: WP_073614837.1

19. 3-ketoacyl-CoA thiolase (KAT4), EC 2.3.1.9
   3-Oxodecanoyl-CoA + CoA → Acetyl-CoA + Octanoyl-CoA (n-C8:0CoA)  (cytosol)
   Genes: WP_073614837.1

20. 3-ketoacyl-CoA thiolase (KAT5), EC 2.3.1.9
   3-Oxododecanoyl-CoA + CoA → Acetyl-CoA + Decanoyl-CoA (n-C10:0CoA)  (cytosol)
   Genes: WP_073614837.1

21. 3-ketoacyl-CoA thiolase (KAT6), EC 2.3.1.9
   3-Oxotetradecanoyl-CoA + CoA → Acetyl-CoA + Dodecanoyl-CoA (n-C12:0CoA)  (cytosol)
   Genes: WP_073614837.1

22. 3-ketoacyl-CoA thiolase (KAT7), EC 2.3.1.9
   3-Oxohexadecanoyl-CoA + CoA → Acetyl-CoA + Tetradecanoyl-CoA (n-C14:0CoA)  (cytosol)
   Genes: WP_073614837.1

23. OP4ENH3, EC 4.2.1.80
   H2O + 2-Oxopent-4-enoate → 4-Hydroxy-2-oxopentanoate  (cytosol)

24. Phosphoglycerate mutase (PGM_1), EC 5.4.2.12
   3-Phospho-D-glycerate ⇌ D-Glycerate 2-phosphate  (cytosol)
   Genes: WP_073615564.1

25. SCYSSL (SCYSSL_1)
   2 Reduced glutathione + S-Sulfo-L-cysteine ⇌ L-Cysteine + Oxidized glutathione + H+ + Sulfite  (cytosol)

26. Cysteine lyase (nadph) (CYSLY3)
   L-Cysteine + H+ + NADPH → L-Alanine + Hydrogen sulfide + NADP+  (cytosol)
   Genes: WP_084553983.1

27. Cystathionine g lyase (CYSTGL_1)
   H2O + L Cystathionine → 2-Oxobutanoate + L-Cysteine + Ammonium  (cytosol)
   Genes: WP_073613208.1

28. Cystathionine b lyase (CYSTL_1)
   H2O + L Cystathionine → L-Homocysteine + Ammonium + Pyruvate  (cytosol)
   Genes: WP_073613208.1

29. Cystathionine b synthase (CYSTS_2)
   L-Homocysteine + L-Serine → H2O + L Cystathionine  (cytosol)